Mitochondrial pyruvate metabolism

Organism: Leersia perrieri
Source: Plant Reactome R-LPE-1119351; GO: pyruvate catabolic process (GO:0042867)

Inferred computationally, by protein orthology, from the curated rice pathway; names of forms and residue numbers follow that pathway's proteins.

Part of: Generation of precursor metabolites and energy

Steps:

Step 1: pyruvate + CoA-SH + NAD+ => acetyl-CoA + CO2 + NADH + H+
Reaction: PYR + CoA-SH + NAD+ -> Ac-CoA + CO2 + NADH + H+
Compartment: mitochondrial matrix
Catalysed by: PDH complex, obsolete pyruvate dehydrogenase activity
Where:
  PYR = pyruvate
  CoA-SH = coenzyme A(4-)
  Ac-CoA = acetyl-CoA(4-)
  PDH complex = complex of 12 LPD E3:FAD complex, 20 PDH E1 heterotetramer, 20 PDH E2 trimer
  LPD E3:FAD complex = complex of FAD, LPDE3-1 (LOC_OS01G22520.1) (LPERR01G12480)
  PDH E1 heterotetramer = complex of 2 Ghost homologue of PDHE1A, 2 Ghost homologue of PDHE1B, 2 FAD
  PDH E2 trimer = complex of 3 Ghost homologue of PDHE2
Leads on, in another pathway, to: oxaloacetate + acetyl-CoA + H2O => citrate + CoA-SH (in TCA cycle (plant))

Participating genes (1): LPERR01G12480